putrescine biosynthesis III

Organism: Panicum hallii
Source: PhalliiCyc enzyme list, placed on PMN pathways by enzyme name (computationally predicted pathway/genome database)

Reaction steps:
1. H2O + L-arginine => urea + L-ornithine (EC 3.5.3.1; ARGINASE-RXN)
   enzyme: arginase, encoded by Pahal.7G008500
2. L-ornithine + H+ => putrescine + CO2 (EC 4.1.1.17; ORNDECARBOX-RXN)
   enzyme: ornithine decarboxylase, encoded by Pahal.2G351400, Pahal.2G351600, Pahal.2G351700

Genes (4): Pahal.7G008500, Pahal.2G351400, Pahal.2G351600, Pahal.2G351700

Identifier: PWY-46
Synonyms: ODC pathway
Pathway class: Putrescine Biosynthesis
Part of: superpathway of polyamine biosynthesis II
Linked pathways: putrescine -> spermidine biosynthesis I
Evidence in the reference record: experimental

Summary (from the reference record of this pathway):
General Backround The polyamines (the most common of which are putrescine, spermidine, and spermine) are a group of positively charged organic polycations that are involved in many biological processes, including binding to nucleic acids, stabilizing membranes, and stimulating several enzymes [PMID 3157043, 4873311, 1409623, 2185470]. While it is clear that polyamines are essential for normal cell growth, we still do not fully understand their specific molecular functions in vivo [PMID 3157043]. putrescine and spermidine are found in all life forms, and spermine is found mostly in eukaryotes. putrescine can be formed either directly from L-ornithine by ornithine decarboxylase (ODC) (see putrescine biosynthesis III) or indirectly from L-arginine by arginine decarboxylase (ADC) (see putrescine biosynthesis I and putrescine biosynthesis II). While the ODC pathway was considered the only mammalian pathway for polyamine biosynthesis, recently the presence of the ADC pathway in mammals has been demonstrated [PMID 11804860, 14738999]. In higher plants the presence of both pathways has been known for some time [PMID 11537482]. In bacteria, both pathways are common, and are often found side by side in the same organism [PMID 3157043]. About This Pathway In the ODC pathway putrescine is generated in a single reaction from L-ornithine by the enzyme ornithine decarboxylase. L-ornithine can be decarboxylated into putrescine for two purposes - either anabolically, for the generation of putrescine as a polyamine on its own, or as a precursor of spermidine, or catabolically, as a carbon and nitrogen source. Catabolic L-ornithine degradation is illustrated in the pathway superpathway of ornithine degradation. Enteric bacteria possess two forms of ornithine decarboxylase, a biosynthetic (or constitutive) form (for example, ornithine decarboxylase, biosynthetic), apparently present in all strains of Escherichia coli, and a biodegradative (or inducible) form (for example, ornithine decarboxylase, degradative), which is present in only some strains of Escherichia coli [PMID 3157043, 1939141]. Other organisms, such as Pseudomonas aeruginosa appear to have only a single ornithine decarboxylase, which is regulated in a complex manner to ensure proper expression for both polyamine biosynthesis and catabolism. Biosynthetic ornithine decarboxylase is inhibited by both putrescine and spermidine, and is activated by GTP and other nucleotides [PMID 4370496]. A synthetic compound, difluoromethylornithine, is a very potent mechanism-based (suicide) irreversible inhibitor of most ornithine decarboxylases, which has attracted much attention [PMID 6421528]. Interestingly, the Escherichia coli K-12 enzyme is completely immune to this inhibitor [PMID 6800359]. The formation of putrescine by the catalytic action of ornithine decarboxylase in Saccharomyces cerevisiae has been determined utilizing null mutants of the encoding gene (Δspe1) which are unable to grow but can be rescued by addition of polyamines to the growth medium [PMID 7929015, 7492339]. The regulation of the ornithine decarboxylase activity in yeast has been proposed to occur via an antizyme-like mechanism which controls the degradation of the enzyme [PMID 11535806].
